Organism: Arabidopsis thaliana
Source: MapMan bin assignment (MapMan store resource 532)

Genes assigned to this bin (1):
- HMG (high mobility group)

MapMan bin: Chromatin organisation > histone chaperone activities > FACT histone chaperone complex > component SSRP
Identifier: 12.2.2.2
Parent bin: Chromatin organisation > histone chaperone activities > FACT histone chaperone complex
